# Cell cycle organisation > DNA replication > elongation > single-stranded-DNA binding RPA complex > component RPA2

Organism: Eucalyptus grandis
Source: MapMan bin assignment (PLAZA 5.0)

Genes assigned to this bin (2):
- LOC104437239 (replication protein A 32 kDa subunit A)
- LOC104437402 (replication protein A 32 kDa subunit B)

Identifier: 13.2.3.5.2
Parent bin: Cell cycle organisation > DNA replication > elongation > single-stranded-DNA binding RPA complex
